A KEGG organism pathway
Organism: Gimesia alba (Prokaryotes > Bacteria > Planctomycetota > Gimesia)
Genes are placed on KEGG's reference pathway by orthology. The organism may not use every step.
Only part of this genome's gene assignments is listed here.

Reaction sequence 1:
1. L-Aspartate => Iminoaspartate. L-Aspartate + Oxygen <=> Iminoaspartate + Hydrogen peroxide (R00481, EC 1.4.3.16). Catalysed by L-aspartate oxidase: nadB (Pan241w_53780).
2. Iminoaspartate => Quinolinate. Quinolinate + 2 H2O + Orthophosphate <=> Iminoaspartate + Glycerone phosphate (R04292, EC 2.5.1.72). Catalysed by quinolinate synthase: nadA (Pan241w_29910).
3. Quinolinate => Nicotinate D-ribonucleotide. Nicotinate D-ribonucleotide + Diphosphate + CO2 <=> Quinolinate + 5-Phospho-alpha-D-ribose 1-diphosphate (R03348, EC 2.4.2.19). Catalysed by nicotinate-nucleotide pyrophosphorylase (carboxylating): nadC (Pan241w_07110).
4. Nicotinate D-ribonucleotide <=> Deamino-NAD+. ATP + Nicotinate D-ribonucleotide <=> Diphosphate + Deamino-NAD+ (R03005, EC 2.7.7.18). Catalysed by nicotinate-nucleotide adenylyltransferase: nadD (Pan241w_44350).
5. Deamino-NAD+ => NAD+. ATP + Deamino-NAD+ + Ammonia <=> AMP + Diphosphate + NAD+ (R00189, EC 6.3.1.5). Catalysed by NAD+ synthase: nadE_3 (Pan241w_47120). Alternatively: ATP + Deamino-NAD+ + L-Glutamine + H2O <=> AMP + Diphosphate + NAD+ + L-Glutamate (R00257, EC 6.3.5.1). Catalysed by NAD+ synthase (glutamine-hydrolysing): nadE_1 (Pan241w_04680), nadE_2 (Pan241w_45980).

Further reactions:
  Nicotinate D-ribonucleotide <=> Nicotinate. Nicotinate D-ribonucleotide + Diphosphate + ADP + Orthophosphate <=> Nicotinate + 5-Phospho-alpha-D-ribose 1-diphosphate + ATP + H2O + H+ (R01724, EC 6.3.4.21). Catalysed by nicotinate phosphoribosyltransferase: pncB2 (Pan241w_45990).
  Nicotinate D-ribonucleotide => Nicotinate D-ribonucleoside. Nicotinate D-ribonucleotide + H2O <=> Nicotinate D-ribonucleoside + Orthophosphate (R03346, EC 3.1.3.5). Catalysed by 5'-nucleotidase: nagD (Pan241w_40740); 5'/3'-nucleotidase: surE (Pan241w_39890).
  Nicotinate D-ribonucleoside <=> Nicotinate. Nicotinate D-ribonucleoside + Orthophosphate <=> Nicotinate + alpha-D-Ribose 1-phosphate + H+ (R02295, EC 2.4.2.1). Catalysed by purine-nucleoside phosphorylase: punA (Pan241w_19070).
  Deamino-NAD+ => Nicotinate D-ribonucleotide. Deamino-NAD+ + H2O <=> AMP + Nicotinate D-ribonucleotide (R03004, EC 3.6.1.9). Catalysed by nucleoside triphosphate diphosphatase: mazG (Pan241w_52150).
  NAD+ => Nicotinamide D-ribonucleotide. NAD+ + H2O <=> AMP + Nicotinamide D-ribonucleotide (R00103, EC 3.6.1.9). Catalysed by nucleoside triphosphate diphosphatase: mazG.
  Nicotinamide D-ribonucleotide <=> NAD+. ATP + Nicotinamide D-ribonucleotide <=> Diphosphate + NAD+ (R00137, EC 2.7.7.18). Catalysed by nicotinate-nucleotide adenylyltransferase: nadD.
  NAD+ => NADP+. ATP + NAD+ <=> ADP + NADP+ (R00104, EC 2.7.1.23). Catalysed by NAD+ kinase: ppnK (Pan241w_29520).
  NAD+ <=> NADP+. NADPH + NAD+ <=> NADP+ + NADH (R00112, EC 1.6.1.1). Catalysed by NAD(P) transhydrogenase: sthA_1 (Pan241w_13190), sthA_2 (Pan241w_50520).
  NAD+ => Nicotinamide. NAD+ + Histone N6-acetyl-L-lysine + H2O <=> Nicotinamide + Histone-L-lysine + O-Acetyl-ADP-ribose + H+ (R10633, EC 2.3.1.286). Catalysed by NAD-dependent protein deacetylase/lipoamidase: cobB (Pan241w_36930).
  NAD+ => Nicotinamide. NAD+ + Protein N6-acetyl-L-lysine + H2O <=> Nicotinamide + Protein lysine + O-Acetyl-ADP-ribose + H+ (R10634, EC 2.3.1.286). Catalysed by NAD-dependent protein deacetylase/lipoamidase: cobB.
  Nicotinamide D-ribonucleotide => Nicotinate D-ribonucleotide. Nicotinamide D-ribonucleotide + H2O <=> Nicotinate D-ribonucleotide + Ammonia (R02322, EC 3.5.1.42). Catalysed by nicotinamide-nucleotide amidase: pncC (Pan241w_04650).
  Nicotinamide D-ribonucleotide => Nicotinamide-beta-riboside. Nicotinamide D-ribonucleotide + H2O <=> Nicotinamide-beta-riboside + Orthophosphate (R02323, EC 3.1.3.5). Catalysed by 5'-nucleotidase: nagD; 5'/3'-nucleotidase: surE.
  Nicotinamide-beta-riboside <=> Nicotinamide. Nicotinamide-beta-riboside + Orthophosphate <=> Nicotinamide + alpha-D-Ribose 1-phosphate (R02294, EC 2.4.2.1). Catalysed by purine-nucleoside phosphorylase: punA.

This pathway is Nicotinate and nicotinamide metabolism - Gimesia alba.
KEGG pathway gaz00760
Class: Metabolism > Metabolism of cofactors and vitamins

Modules complete in this genome:
  NAD biosynthesis, aspartate => quinolinate => NAD (M00115)
